Organism: Marchantia polymorpha
Source: MapMan bin assignment (PLAZA 5.0)

Component Pex2 (1):
Mapoly0052s0120

Component Pex10 (1):
Mapoly0029s0064

MapMan bin: Protein translocation > peroxisome > importomer translocation system > receptor polyubiquitination system
Identifier: 23.4.1.4
Parent bin: Protein translocation > peroxisome > importomer translocation system
Child terms with annotated genes: Protein translocation > peroxisome > importomer translocation system > receptor polyubiquitination system > component Pex2 (1); Protein translocation > peroxisome > importomer translocation system > receptor polyubiquitination system > component Pex10 (1)
